Molybdopterin biosynthesis in Frankia torreyi

Class: Cofactor biosynthesis. Proteins placed by automatic annotation (unreviewed entries).

Member: molybdopterin molybdotransferase (EC 2.10.1.1). Genes: FF36_05383 (A0A0D8B8B4)
  adenylyl-molybdopterin + molybdate = Mo-molybdopterin + AMP + H(+) [RHEA:35047]
Member: GTP 3',8-cyclase (EC 4.1.99.22). Genes: moaA (FF36_01009, A0A0D8BKL2)
  GTP + AH2 + S-adenosyl-L-methionine = (8S)-3',8-cyclo-7,8-dihydroguanosine 5'-triphosphate + 5'-deoxyadenosine + L-methionine + A + H(+) [RHEA:49576]
Member: cyclic pyranopterin monophosphate synthase (EC 4.6.1.17). Genes: moaC (FF36_05384, A0A0D8B823)
  (8S)-3',8-cyclo-7,8-dihydroguanosine 5'-triphosphate = cyclic pyranopterin phosphate + diphosphate [RHEA:49580]
Other members. Genes: FF36_05385 (A0A0D8BAD8)
